RNA processing > RNA surveillance > non-canonical RNA decapping and decay > exoribonuclease (RAT1/XRN2)
Setaria viridis, MapMan bin assignment (PLAZA 5.0)

Identifier: 16.4.3.2
Parent bin: RNA processing > RNA surveillance > non-canonical RNA decapping and decay

Genes assigned to this bin (2):
- LOC117857334 (5'-3' exoribonuclease 3)
- LOC117860669 (5'-3' exoribonuclease 3)
